superpathway of phylloquinol biosynthesis

Organism: Prunus persica
Source: PpersicaCyc enzyme list, placed on PMN pathways by enzyme name (computationally predicted pathway/genome database)

Identifier: PWY-5863
Synonyms: superpathway of phylloquinone biosynthesis
Pathway class: Phylloquinol Biosynthesis
Sub-pathways: geranylgeranyl diphosphate biosynthesis; phytyl diphosphate biosynthesis; 2-carboxy-1,4-naphthoquinol biosynthesis; phylloquinol biosynthesis
Linked pathways: (2E,6E)-farnesyl diphosphate -> trans, trans-farnesyl diphosphate biosynthesis; chorismate -> chorismate biosynthesis I

Summary (from the reference record of this pathway):
General Background: Phylloquinone (vitamin K1, 2-methyl-3-phytyl-1,4-naphthoquinone) acts as the electron transfer cofactor A1 of photosystem I (PS I) in higher plants and cyanobacteria. In non-photosynthetic microbes the very similar compound a menaquinone plays an essential role in several anaerobic electron transport systems [PMID 8626063]. The chemical structure of menaquinone (vitamin K2) exhibits a partly unsaturated side chain consisting most often 7 prenyl units, whereas phylloquinone consists of a mostly saturated phytyl side chain of 4 units [PMID 15686525]. The biosynthesis of phylloquinone was studied in detail in the cyanobacterium Synechocystis sp. PCC 6803 and the genes encoding enzymes of this pathway were identified by comparison with genes encoding enzymes of the menaquinone biosynthetic pathway in Escherichia coli (see menaquinol-8 biosynthesis) [PMID 8626063]. With the isolation and functional confirmation of the homolog genes in Synechocystis encoding for MONOMER-13822, MONOMER-13896 [PMID 10722690], demethylphylloquinol methyltransferase [PMID 11772039], MONOMER-13897 and O-succinylbenzoate synthase, most of the enzymatic steps of the phylloquinone bisoynthesis have been determined and proven to be highly identical with those in the menaquinone biosynthesis. The biosynthesis of certain components of the multienzyme complex PS I (such as phylloquinone) in cyanobacteria and plants have been found to follow analogous routes, including corresponding enzymatic activities, reflecting the phylogenetic origin of PS I in photosynthetic microbes. About this Pathway: The enzymatic steps involved in the biosynthesis of phylloquinone in cyanobacteria and plants are almost identical to the biosynthetic route leading to the microbial complement menaquinone. The discernible step between phylloquinone and menaquinone biosynthesis is the prenylation of 1,4-dihydroxy-2-naphthoate (DHNA). The DHNA phytyltransferase catalyzes the attachment of a C-20 phytyl side chain leading to demethylphylloquinone [PMID 15686525], whereas microbial DHNA prenyltransferases attache a multiprenyl side chain, forming demethylmenaquinones. The length of the side chain varies among different species. It has been found that phylloquinone is not absolutely required for efficient electron transfer in PS I [PMID 10722690]. At least in Synechocystis sp. PCC 6803, benzoquinones such as plastoquinone-9, which usually act as secondary electron acceptors in PS II [PMID 11470786, 15681848], can efficiently replace phylloquinone in the A1-site of PS I as a one-electron cofactor. However, as shown in both Arabidopsis and Synechocystis sp. PCC 6803 mutants, the deficiency of phylloquinone causes distortions in the thylakoid structure of chloroplasts, decreases the content of PS I, and affects the functionality of PS II [PMID 15686525].

Reaction steps:
[geranylgeranyl diphosphate biosynthesis]
1. (2E,6E)-farnesyl diphosphate + 3-methylbut-3-en-1-yl diphosphate => geranylgeranyl diphosphate + diphosphate (EC 2.5.1.29; FARNESYLTRANSTRANSFERASE-RXN)
   enzyme: geranylgeranyl diphosphate synthase, encoded by Prupe.4G215000, Prupe.5G228200, Prupe.8G170800, Prupe.7G148600, Prupe.4G153300, Prupe.3G162100
[phytyl diphosphate biosynthesis]
2. geranylgeranyl diphosphate + NADPH + H+ => dihydrogeranylgeranyl diphosphate + NADP+ (EC 1.3.1; RXN-7658)
   enzyme: geranylgeranyl diphosphate reductase, encoded by Prupe.6G153000, Prupe.5G194300
3. dihydrogeranylgeranyl diphosphate + NADPH + H+ => tetrahydrogeranylgeranyl diphosphate + NADP+ (EC 1.3.1; RXN-7659)
   enzyme: dihydrogeranylgeranyl diphosphate reductase, encoded by Prupe.6G153000, Prupe.5G194300
4. tetrahydrogeranylgeranyl diphosphate + NADPH + H+ => phytyl diphosphate + NADP+ (EC 1.3.1; RXN-7660)
   enzyme: tetrahydrogeranylgeranyl diphosphate reductase, encoded by Prupe.6G153000, Prupe.5G194300
[2-carboxy-1,4-naphthoquinol biosynthesis]
5. chorismate => isochorismate (EC 5.4.4.2; ISOCHORSYN-RXN)
   enzyme: isochorismate synthase, encoded by Prupe.5G187000
6. H+ + isochorismate + 2-oxoglutarate => (1R,2S,5S,6S)-2-succinyl-5-enolpyruvyl-6-hydroxycyclohex-3-ene-1-carboxylate + CO2 (EC 2.2.1.9; 2.5.1.64-RXN)
   enzyme: 2-succinyl-5-enolpyruvyl-6-hydroxy-3-cyclohexene-1-carboxylate synthase, encoded by Prupe.1G298000
7. (1R,2S,5S,6S)-2-succinyl-5-enolpyruvyl-6-hydroxycyclohex-3-ene-1-carboxylate => (1R,6R)-6-hydroxy-2-succinylcyclohexa-2,4-diene-1-carboxylate + pyruvate (EC 4.2.99.20; RXN-9310)
   enzyme: (1R,6R)-2-succinyl-6-hydroxy-2,4-cyclohexadiene-1-carboxylate synthase, encoded by Prupe.1G546000, Prupe.1G298000
8. (1R,6R)-6-hydroxy-2-succinylcyclohexa-2,4-diene-1-carboxylate => 2-succinylbenzoate + H2O (EC 4.2.1.113; O-SUCCINYLBENZOATE-COA-SYN-RXN)
   enzyme: o-succinylbenzoate synthase, encoded by Prupe.1G298000
9. 2-succinylbenzoate + coenzyme A + ATP => 4-(2'-carboxyphenyl)-4-oxobutyryl-CoA + AMP + diphosphate (EC 6.2.1.26; O-SUCCINYLBENZOATE-COA-LIG-RXN)
   no enzyme is linked to this step in the database
10. H+ + 4-(2'-carboxyphenyl)-4-oxobutyryl-CoA => 1,4-dihydroxy-2-naphthoyl-CoA + H2O (EC 4.1.3.36; NAPHTHOATE-SYN-RXN)
   enzyme: 1,4-dihydroxy-2-naphthoyl-CoA synthase, encoded by Prupe.1G251300
11. 1,4-dihydroxy-2-naphthoyl-CoA + H2O => H+ + 1,4-dihydroxy-2-naphthoate + coenzyme A (EC 3.1.2.28; RXN-9311)
   enzyme: 1,4-dihydroxy-2-naphthoyl-CoA hydrolase, encoded by Prupe.5G045500, Prupe.5G045200, Prupe.1G298000
[phylloquinol biosynthesis]
12. 1,4-dihydroxy-2-naphthoate + an oxidized electron carrier => 2-carboxy-1,4-naphthoquinone + a reduced two electron carrier (RXN-17066)
   no enzyme is linked to this step in the database
13. 2-carboxy-1,4-naphthoquinone + phytyl diphosphate + H+ => demethylphylloquinone + diphosphate + CO2 (EC 2.5.1.130; RXN-7568)
   enzyme: 1,4-dihydroxy-2-naphthoate phytyltransferase, encoded by Prupe.8G064500
14. demethylphylloquinone + NADPH + H+ => demethylphylloquinol + NADP+ (EC 1.6.5.12; RXN-17007)
   enzyme: demethylphylloquinone dehydrogenase, encoded by Prupe.2G072100, Prupe.5G076700
15. S-adenosyl-L-methionine + demethylphylloquinol => phylloquinol + S-adenosyl-L-homocysteine + H+ (EC 2.1.1.329; RXN-7569)
   enzyme: demethylphylloquinol methyltransferase, encoded by Prupe.4G187700, Prupe.1G249500

Genes (19): Prupe.4G215000, Prupe.5G228200, Prupe.8G170800, Prupe.7G148600, Prupe.4G153300, Prupe.3G162100, Prupe.6G153000, Prupe.5G194300, Prupe.5G187000, Prupe.1G298000, Prupe.1G546000, Prupe.1G251300, Prupe.5G045500, Prupe.5G045200, Prupe.8G064500, Prupe.2G072100, Prupe.5G076700, Prupe.4G187700, Prupe.1G249500
